AGORA2 Prevotella intermedia 17: Exchange/demand reaction
Organism: Prevotella intermedia 17
126 reactions and 106 genes.
Reactions are grouped by the subsystem they have in other AGORA2 strains.

reaction | equation | compartment | EC | gene rule | PMID
Demand for ATP, Cytosolic | ATP + H2O => ADP + H+ + phosphate | cytoplasm | - | - | -
DNA replication | => DNA replication | cytoplasm | - | (g.26179.CDS.1496 or g.26179.CDS.368 or g.26179.CDS.1472 or g.26179.CDS.1698 or g.26179.CDS.1385 or g.26179.CDS.1912 or g.26179.CDS.2075) and g.26179.CDS.680 and g.26179.CDS.917 and g.26179.CDS.364 and g.26179.CDS.1725 and g.26179.CDS.2086 and g.26179.CDS.42 and g.26179.CDS.1174 and g.26179.CDS.494 and (g.26179.CDS.716 or g.26179.CDS.2243) and g.26179.CDS.1003 and g.26179.CDS.2418 and g.26179.CDS.2420 and g.26179.CDS.89 and g.26179.CDS.1908 and g.26179.CDS.1682 | -
Protein biosynthesis | => Protein biosynthesis | cytoplasm | - | g.26179.CDS.1839 and g.26179.CDS.1543 and g.26179.CDS.1740 and g.26179.CDS.1917 and g.26179.CDS.2035 and g.26179.CDS.950 and g.26179.CDS.1802 and g.26179.CDS.1053 and g.26179.CDS.1961 and g.26179.CDS.441 and g.26179.CDS.1904 and g.26179.CDS.1238 and g.26179.CDS.1450 and g.26179.CDS.1433 and g.26179.CDS.1989 and g.26179.CDS.2303 and g.26179.CDS.1551 and g.26179.CDS.359 and g.26179.CDS.1683 and g.26179.CDS.1799 and g.26179.CDS.1972 and g.26179.CDS.1983 and g.26179.CDS.793 and g.26179.CDS.1796 and g.26179.CDS.746 and g.26179.CDS.1691 and g.26179.CDS.2251 and g.26179.CDS.1507 and g.26179.CDS.956 and g.26179.CDS.1572 and g.26179.CDS.1463 and g.26179.CDS.2366 and g.26179.CDS.2081 and g.26179.CDS.203 and g.26179.CDS.1570 and g.26179.CDS.1614 and g.26179.CDS.165 and g.26179.CDS.2399 and g.26179.CDS.1379 and g.26179.CDS.1056 and g.26179.CDS.1073 and g.26179.CDS.1048 and g.26179.CDS.834 and g.26179.CDS.552 and g.26179.CDS.1853 and g.26179.CDS.4 and g.26179.CDS.1589 and g.26179.CDS.1168 and g.26179.CDS.1482 and g.26179.CDS.870 and g.26179.CDS.1733 and g.26179.CDS.2389 and g.26179.CDS.1294 and g.26179.CDS.1396 and g.26179.CDS.1007 and g.26179.CDS.1660 and g.26179.CDS.1833 and g.26179.CDS.1992 and g.26179.CDS.1895 and g.26179.CDS.874 and g.26179.CDS.1311 and g.26179.CDS.2203 and g.26179.CDS.1323 and g.26179.CDS.1022 and g.26179.CDS.1647 and g.26179.CDS.2197 and g.26179.CDS.723 and g.26179.CDS.1648 and g.26179.CDS.38 and g.26179.CDS.1245 and g.26179.CDS.1446 | -
RNA transcription | => RNA transcription | cytoplasm | - | g.26179.CDS.1218 and g.26179.CDS.1547 and g.26179.CDS.2207 and (g.26179.CDS.1176 or g.26179.CDS.1775 or g.26179.CDS.250) and g.26179.CDS.1213 and g.26179.CDS.429 and g.26179.CDS.1076 and g.26179.CDS.2263 and g.26179.CDS.1480 and g.26179.CDS.1402 | -
Boundary reactions, cytoplasm, leaves the system: 5-Methylthio-D-ribose; 5-Deoxyadenosine; L-homocysteine; KDO(2)-lipid IV(A) with laurate.
Boundary reactions, cytoplasm, both ways: 4,5-dihydroxy-2,3-pentanedione; Produced biomass; Reduced glutathione.
Boundary reactions, extracellular, both ways: 2-Demethylmenaquinone 8; 4-Aminobenzoate; Tyr-194 of apo-glycogenin protein (primer for glycogen synthesis); Acetate; N-acetyl-D-glucosamine; Adenosine; Adenosylcobalamin; L-alanine; L-arginine; L-asparagine; L-aspartate; Brivudine; Biotin; (E)-5-(2-Bromovinyl)Uracil; calcium(2+); Cob(I)alamin; Cob(II)alamin; Cadmium; L-cysteinylglycine; cholesterol; Citrate; Chloride; Carbon dioxide; Co2+; chromate; Cu2+; L-cysteine; Cytidine; 2-deoxyadenosine; Deoxycytidine; Gemcitabine; 2,2-Difluorodeoxyuridine; Deoxyguanosine; Deoxyinosine; Deoxyuridine; Fe2+; Fe3+; Folate; Formate; D-Fructose; Fumarate; glycolaldehyde; D-glucose; L-glutamine; L-glutamate; Glycine; Glycerol; glycogen, structure 2 (glycogenin-1,6-{7[1,4-Glc], 4[1,4-Glc]}); glycogen, structure 4 (glycogenin-1,6-{2[1,4-Glc], [1,4-Glc]}); glycogen, structure 5 (glycogenin-2[1,4-Glc]); Guanosine; Guanine; proton; Water; Hydrogen sulfide; Hg2+; L-histidine; Hypoxanthine; L-isoleucine; Indole; Inosine; Chicory inulin; Isobutyrate, 2-Methylpropanoate; Isocaproate; Isovalerate, 3-Methylbutanoate; potassium; L-lactate; L-leucine; L-lysine; Maltose; D-Mannose; L-methionine; magnesium; Mn2+; Menaquinone 8; Sodium; Nicotinate; Nicotinamide; Ammonium; Nitrite; O2; octadecanoate (n-C18:0); Ornithine; Lead; L-phenylalanine; Protoheme; hydrogenphosphate; (R)-Pantothenate; Propionate; L-proline; Putrescine; Pyridoxal; Pyridoxal 5-phosphate; Pyruvate; Ubiquinone-8; Raffinose; Riboflavin; L-serine; Siroheme; sulfate; Sorivudine; starch, structure 1 (1,6-{7[1,4-Glc], 4[1,4-Glc]}); starch, structure 2 (1,6-{2[1,4-Glc], [1,4-Glc]}); Succinate; Sucrose; Thiamin; L-threonine; Thymidine; L-tryptophan; tetradecanoate (n-C14:0); L-tyrosine; uracil; Uridine; L-valine; Zinc.